One subsystem of EMBL GEMs Wohlfahrtiimonas larvae kbl006, a genome-scale metabolic model of Wohlfahrtiimonas larvae kbl006: 3 reactions and 3 genes.
The model file names no subsystems; reactions are grouped by the subsystem or pathway that their identifiers have in BiGG, VMH, KEGG or MetaCyc, so a group may be only a fragment of its pathway.

1. Adenylate kinase (Inorganic triphosphate), EC 2.7.4.3
   AMP + Inorganic triphosphate ⇌ ADP + Diphosphate  (cytosol)
   Genes: WP_077925721.1

2. CTP synthase  NH3, EC 6.3.4.2
   ATP + Ammonium + UTP → ADP + CTP + 2 H+ + Phosphate  (cytosol)
   Genes: WP_077925386.1

3. 5-Methylcytosine aminohydrolase, EC 3.5.4.1
   H+ + H2O + 5-Methylcytosine ⇌ Ammonium + Thymine  (cytosol)
   Genes: WP_077925165.1

Genes: WP_077925721.1, WP_077925386.1, WP_077925165.1

Subsystem: Nucleotide Metabolism